Organism: Solidesulfovibrio carbinoliphilus subsp. oakridgensis. Proteins placed by automatic annotation (unreviewed entries).

Other members. Genes: DFW101_2737 (G7QAI8)

Pathway: lipid IV(A) biosynthesis (glycolipid biosynthesis) in Solidesulfovibrio carbinoliphilus subsp. oakridgensis.
